MapMan bin: RNA processing > RNA modification > pseudouridylation
Species: Dioscorea dumetorum
Database: MapMan bin assignment (PLAZA 5.0)
Identifier: 16.5.3
Parent bin: RNA processing > RNA modification
Child terms with annotated genes: RNA processing > RNA modification > pseudouridylation > tRNA pseudouridine synthase (TruA) (10); RNA processing > RNA modification > pseudouridylation > tRNA pseudouridine synthase (TruB) (3); RNA processing > RNA modification > pseudouridylation > tRNA pseudouridine synthase (TruD) (2); RNA processing > RNA modification > pseudouridylation > dual-specificity tRNA/rRNA pseudouridine synthase (RluA) (8); RNA processing > RNA modification > pseudouridylation > tRNA pseudouridine synthase (Pus10) (1)

RNA processing > RNA modification > pseudouridylation > tRNA pseudouridine synthase (TruA) (10):
- DDU049G0198
- DDU057G0002
- DDU059G0219
- DDU155G0009
- DDU156G0021
- DDU164G0010
- DDU256G0480
- DDU421G0027
- DDU424G0004
- DDU453G0008

RNA processing > RNA modification > pseudouridylation > tRNA pseudouridine synthase (TruB) (3):
- DDU739G0182
- DDU740G0006
- DDU741G0009

RNA processing > RNA modification > pseudouridylation > tRNA pseudouridine synthase (TruD) (2):
DDU066G0035, DDU693G0803

RNA processing > RNA modification > pseudouridylation > dual-specificity tRNA/rRNA pseudouridine synthase (RluA) (8):
- DDU256G0112
- DDU479G0264
- DDU407G0415
- DDU775G0162
- DDU049G0268
- DDU500G0204
- DDU540G0002
- DDU082G0029

RNA processing > RNA modification > pseudouridylation > tRNA pseudouridine synthase (Pus10) (1):
DDU421G0133
